One subsystem of EMBL GEMs Microbacterium luticocti DSM 19459, a genome-scale metabolic model of Microbacterium luticocti DSM 19459: 3 reactions and 3 genes.
The model file names no subsystems; reactions are grouped by the subsystem or pathway that their identifiers have in BiGG, VMH, KEGG or MetaCyc, so a group may be only a fragment of its pathway.

- AMP + Inorganic triphosphate <=> ADP + Diphosphate in the cytosol. Adenylate kinase (Inorganic triphosphate) (EC 2.7.4.3), encoded by WP_029145878.1.
- ATP + Ammonium + UTP => ADP + CTP + 2 H+ + Phosphate in the cytosol. CTP synthase  NH3 (EC 6.3.4.2), encoded by WP_029145208.1.
- H+ + H2O + 5-Methylcytosine <=> Ammonium + Thymine in the cytosol. 5-Methylcytosine aminohydrolase (EC 3.5.4.1), encoded by WP_036283759.1.

Genes: WP_029145878.1, WP_029145208.1, WP_036283759.1

Subsystem: Nucleotide Metabolism